Gut microbiome atlas model msp_0861: Peptidoglycan biosynthesis
Organism: unclassified Oscillibacter (metagenomic species pangenome msp_0861)
8 reactions.
The model file names no subsystems; reactions are grouped by the subsystem or pathway that their identifiers have in BiGG, VMH, KEGG or MetaCyc, so a group may be only a fragment of its pathway.

1. UDP-N-acetylmuramoyl-L-alanyl-D-glutamyl-L-lysine:alanyl-D-alanine (rxn03140), EC 6.3.2.10
   ATP + Ala-Ala + UDP-N-acetylmuramoyl-L-alanyl-D-glutamyl-L-lysine → ADP + Phosphate + H+ + UDP-N-acetylmuramoyl-L-alanyl-D-glutamyl-L-lysyl-D-alanyl-D-alanine  (cytosol)

2. UDP-N-acetylmuramoyl-L-alanyl-D-glutamyl-L-lysine:alanyl-D-alanine (rxn03141), EC 6.3.2.10
   ATP + Ala-Ala + UDP-N-acetylmuramoyl-L-alanyl-gamma-D-glutamyl-L-lysine → ADP + Phosphate + H+ + UDPMurAc(oyl-L-Ala-D-gamma-Glu-L-Lys-D-Ala-D-Ala)  (cytosol)

3. UDPMurAc(oyl-L-Ala-D-gamma-Glu-L-Lys-D-Ala-D-Ala):undecaprenyl- (rxn03903), EC 2.7.8.13
   Undecaprenylphosphate + UDPMurAc(oyl-L-Ala-D-gamma-Glu-L-Lys-D-Ala-D-Ala) ⇌ UMP + MurAc(oyl-L-Ala-D-gamma-Glu-L-Lys-D-Ala-D-Ala)-diphospho- undecaprenol  (cytosol)

4. UDPMurAc(oyl-L-Ala-D-gamma-Glu-L-Lys-D-Ala-D-Ala):undecaprenyl- (rxn03904), EC 2.7.8.13
   Undecaprenylphosphate + UDP-N-acetylmuramoyl-L-alanyl-D-glutamyl-6-carboxy-L-lysyl-D-alanyl- D-alanine ⇌ UMP + Undecaprenyl-diphospho-N-acetylmuramoyl-L-alanyl-D-glutamyl-meso-2-6-diaminopimeloyl-D-alanyl-D-alanine  (cytosol)

5. UDP-N-acetylglucosamine-N-acetylmuramyl-(pentapeptide)pyrophosphoryl-undecaprenol N-acetylglucosamine transferase (rxn03408), EC 2.4.1.227
   UDP-N-acetylglucosamine + Undecaprenyl-diphospho-N-acetylmuramoyl-L-alanyl-D-glutamyl-meso-2-6-diaminopimeloyl-D-alanyl-D-alanine ⇌ UDP + Undecaprenyl-diphospho-N-acetylmuramoyl--N-acetylglucosamine-L-ala-D-glu-meso-2-6-diaminopimeloyl-D-ala-D-ala  (cytosol)

6. UDP-N-acetylglucosamine-N-acetylmuramyl-(pentapeptide)pyrophosphoryl-undecaprenol N-acetylglucosamine transferase (rxn03933), EC 2.4.1.227
   UDP-N-acetylglucosamine + MurAc(oyl-L-Ala-D-gamma-Glu-L-Lys-D-Ala-D-Ala)-diphospho- undecaprenol ⇌ UDP + Undecaprenyl-diphospho-N-acetylmuramoyl-(N-acetylglucosamine)-L-alanyl-gamma-D-glutamyl-L-lysyl-D-alanyl-D-alanine  (cytosol)

7. Undecaprenyl-diphospho-N-acetylmuramoyl-(N-acetylglucosamine)- (rxn03407), EC 6.3.1.2
   ATP + NH3 + Undecaprenyl-diphospho-N-acetylmuramoyl-(N-acetylglucosamine)-L-alanyl-gamma-D-glutamyl-L-lysyl-D-alanyl-D-alanine → ADP + Phosphate + H+ + Undecaprenyl-diphospho-N-acetylmuramoyl-(N-acetylglucosamine)-L-alanyl-D-isoglutaminyl-L-lysyl-D-alanyl-D-alanine  (cytosol)

8. Undecaprenyl-diphosphate phosphohydrolase (rxn03901), EC 3.6.1.27
   H2O + Bactoprenyl diphosphate → Phosphate + H+ + Undecaprenylphosphate  (cytosol)